Fatty Acid Metabolism in Bradyrhizobium erythrophlei GAS138
Subsystem of EMBL GEMs Bradyrhizobium erythrophlei GAS138, a genome-scale metabolic model of Bradyrhizobium erythrophlei GAS138. It holds 4 reactions and 2 genes.
The model file names no subsystems; reactions are grouped by the subsystem or pathway that their identifiers have in BiGG, VMH, KEGG or MetaCyc, so a group may be only a fragment of its pathway.

- H+ + NADPH + O2 + Palmitoyl-CoA (n-C16:0CoA) -> 2 H2O + Hexadecenoyl-CoA (n-C16:1CoA) + NADP+ in the cytosol. Palmitoyl CoA desaturase  n C160CoA   n C161CoA (EC 1.14.19.1), encoded by WP_079601364.1.
- H+ + NADPH + O2 + Stearoyl-CoA (n-C18:0CoA) -> 2 H2O + NADP+ + Octadecenoyl-CoA (n-C18:1CoA) in the cytosol. Stearoyl CoA desaturase  n C180CoA   n C181CoA (EC 1.14.19.1), encoded by WP_079601364.1.
- 3 H+ + Malonyl-CoA + 2 NADPH + Octadecanoate (n-C18:0) -> CO2 + CoA + H2O + 2 NADP+ + Arachidic acid in the cytosol. FAS200, no gene assigned.
- H2O + Phosphatidyl 1D myo inositol -> 1,2-Diacyl-sn-glycerol (dihexadecanoyl, n-C16:0) + H+ + 1D-myo-Inositol 1-phosphate in the cytosol. PLCD, encoded by WP_079605344.1.